Organism: Canis familiaris

Inferred computationally, by protein orthology, from the curated human pathway; names of forms and residue numbers follow that pathway's proteins.

Steps, following the curated links (steps without a link are placed after those that make their inputs):

(1) ppDVL binds DAAM1
Inputs: pp-DVL + DAAM1
Outputs: ppDVL:DAAM1
Compartment: cytosol
Where:
  pp-DVL = any of pp-DVL2, pp-DVL1, pp-DVL3
  pp-DVL2: with 2 x phosphorylated residue
  pp-DVL1: with 2 x phosphorylated residue
  pp-DVL3: with 2 x phosphorylated residue
  ppDVL:DAAM1 = complex of pp-DVL, DAAM1
Evidence (PubMed): 18162551, 11779461, 19589360
Leads to: step 3, step 2

(2) DAAM1 recruits GTP-bound RHOA
Inputs: RHOA:GTP:Mg2+ + ppDVL:DAAM1
Outputs: ppDVL:DAAM1:RHOA:GTP
Compartment: cytosol
Where:
  RHOA:GTP:Mg2+ = complex of RHOA, GTP, Mg2+
  ppDVL:DAAM1:RHOA:GTP = complex of RHOA:GTP:Mg2+, ppDVL:DAAM1
Evidence (PubMed): 20803696, 12134165, 19365405, 18162551, 11779461, 15501440, 18256687

(3) DAAM1 recruits PFN1
Inputs: ppDVL:DAAM1 + PFN1
Outputs: ppDVL:DAAM1:PFN1
Compartment: cytosol
Where:
  ppDVL:DAAM1:PFN1 = complex of ppDVL:DAAM1, PFN1
Evidence (PubMed): 18798527, 19523939, 17021034, 17373907

(4) ppDVL recruits RAC
Inputs: pp-DVL [cytosol] + RAC:GTP [cytosol]
Outputs: pp-DVL:RAC:GTP [plasma membrane]
Where:
  RAC:GTP = complex of RAC, GTP
  RAC = any of RAC1, Homologues of RAC2
  Homologues of RAC2 = any of RAC2, RAC3
  pp-DVL:RAC:GTP = complex of pp-DVL, RAC:GTP
Evidence (PubMed): 23109420, 9674432, 18719708, 19365405, 11751577, 15608632, 11779461, 12533515, 9716412

(5) DVL is recruited to the receptor
Inputs: WNT:FZD [plasma membrane] + p-DVL [cytosol]
Outputs: WNT:FZD:pDVL [plasma membrane]
Where:
  WNT:FZD = complex of PCP pathway WNTs, PCP pathway FZDs
  PCP pathway WNTs = any of N4GlycoAsn-PalmS WNT1, N4GlycoAsn-PalmS WNT11, N4GlycoAsn-PalmS WNT5A(36-380), N4GlycoAsn-PalmS WNT5B, N4GlycoAsn-PalmS WNT4
  N4GlycoAsn-PalmS WNT1: with N4-glycosyl-L-asparagine, O-palmitoleyl-L-serine at 224
  N4GlycoAsn-PalmS WNT11: with N4-glycosyl-L-asparagine, O-palmitoleyl-L-serine at 215
  N4GlycoAsn-PalmS WNT5A(36-380): with N4-glycosyl-L-asparagine, O-palmitoleyl-L-serine at 244
  N4GlycoAsn-PalmS WNT5B: with N4-glycosyl-L-asparagine, O-palmitoleyl-L-serine at 223
  N4GlycoAsn-PalmS WNT4: with N4-glycosyl-L-asparagine, O-palmitoleyl-L-serine at 212
  PCP pathway FZDs = any of FZD1, FZD7, FZD3, FZD6
  p-DVL = any of p-DVL2, p-DVL3, p-S-DVL1
  p-DVL2: with phosphorylated residue
  p-DVL3: with phosphorylated residue
  p-S-DVL1: with O-phospho-L-serine
  WNT:FZD:pDVL = complex of WNT:FZD, p-DVL
Evidence (PubMed): 12015986, 11358862, 11101902, 17130287, 9674432, 10698942, 23821037, 14636582, 15936275, 9716412, 17627283

Participating genes (sub-pathways included) (73): A0A8I3NUE4, A0A8I3P6M7, A0A8I3PFZ3, A0A8I3PJW0, A0A8I3PVV6, ADRM1, AP2A1, AP2A2, AP2M1, AP2S1, ARRB2, CLTA, CLTB, CLTC, DAAM1, DVL1, DVL2, DVL3, FZD1, FZD3, FZD4, FZD5, FZD6, FZD7, FZD8, LOC100686569, PARD6A, PFN1, PRICKLE1, PRKCA, PRKCB, PRKCG, PSMA1, PSMA2, PSMA3, PSMA4, PSMA5, PSMA7, PSMB1, PSMB2, PSMB3, PSMB5, PSMB6, PSMB7, PSMC1, PSMC2, PSMC3, PSMC4, PSMC5, PSMC6, PSMD1, PSMD11, PSMD12, PSMD13, PSMD2, PSMD3, PSMD6, PSMD7, PSMD8, RAC1, RAC2, RAC3, ROR1, ROR2, RPS27A, SMURF1, SMURF2, UBA52, WNT1, WNT11, WNT4, WNT5A, WNT5B

Pathway: PCP/CE pathway
Reactome R-CFA-4086400; GO: Wnt signaling pathway, planar cell polarity pathway (GO:0060071)

Parent pathway: Beta-catenin independent WNT signaling
Child pathways:
- WNT5A-dependent internalization of FZD4
- WNT5A-dependent internalization of FZD2, FZD5 and ROR2
- Asymmetric localization of PCP proteins

Evidence (PubMed): 21983142, 23140633, 17433286, 19365405, 10811221, 18848778, 20004982, 19204114, 9598355